L-valine biosynthesis in Mucisphaera calidilacus

Class: Amino-acid biosynthesis. Proteins placed by automatic annotation (unreviewed entries).

Sub-pathway: L-valine from pyruvate
Step 1 of 4: acetolactate synthase (EC 2.2.1.6). Genes: ilvB (Pan265_01440, A0A518BTM3), ilvH (Pan265_14650, A0A518BXA7)
  2 pyruvate + H(+) = (2S)-2-acetolactate + CO2 [RHEA:25249]
Step 2 of 4: ketol-acid reductoisomerase (NADP(+)) (EC 1.1.1.86); ketol-acid reductoisomerase [NAD(P)(+)] (EC 1.1.1.383). Genes: ilvC (Pan265_19830, A0A518BYS0)
  (2R)-2,3-dihydroxy-3-methylbutanoate + NADP(+) = (2S)-2-acetolactate + NADPH + H(+) [RHEA:22068]
  (2R,3R)-2,3-dihydroxy-3-methylpentanoate + NADP(+) = (S)-2-ethyl-2-hydroxy-3-oxobutanoate + NADPH + H(+) [RHEA:13493]
Step 3 of 4: dihydroxy-acid dehydratase (EC 4.2.1.9). Genes: ilvD (Pan265_07320, A0A518BVA9)
  (2R)-2,3-dihydroxy-3-methylbutanoate = 3-methyl-2-oxobutanoate + H2O [RHEA:24809]
  (2R,3R)-2,3-dihydroxy-3-methylpentanoate = (S)-3-methyl-2-oxopentanoate + H2O [RHEA:27694]
Step 4 of 4: branched-chain-amino-acid transaminase (EC 2.6.1.42). Genes: ilvE_1 (Pan265_00720, A0A518BTG3)
  L-valine + 2-oxoglutarate = 3-methyl-2-oxobutanoate + L-glutamate [RHEA:24813]
  L-leucine + 2-oxoglutarate = 4-methyl-2-oxopentanoate + L-glutamate [RHEA:18321]
  L-isoleucine + 2-oxoglutarate = (S)-3-methyl-2-oxopentanoate + L-glutamate [RHEA:24801]
